One subsystem of EMBL GEMs Herbidospora sakaeratensis NBRC 102641, a genome-scale metabolic model of Herbidospora sakaeratensis NBRC 102641: 19 reactions and 29 genes.
The model file names no subsystems; reactions are grouped by the subsystem or pathway that their identifiers have in BiGG, VMH, KEGG or MetaCyc, so a group may be only a fragment of its pathway.

reaction | equation | compartment | EC | gene rule | PMID
3-deoxy-D-arabino-heptulosonate 7-phosphate synthetase | D-Erythrose 4-phosphate + H2O + Phosphoenolpyruvate -> 2-Dehydro-3-deoxy-D-arabino-heptonate 7-phosphate + Phosphate | cytosol | 2.5.1.54 | WP_062332987.1 or WP_062341491.1 or WP_062342541.1 | -
3-dehydroquinate synthase | 2-Dehydro-3-deoxy-D-arabino-heptonate 7-phosphate -> 3-Dehydroquinate + Phosphate | cytosol | 4.2.3.4 | WP_062333843.1 or WP_062337372.1 or WP_083977527.1 | -
3-dehydroquinate dehydratase, irreversible | 3-Dehydroquinate -> 3-Dehydroshikimate + H2O | cytosol | 4.2.1.10 | WP_062333840.1 | -
Shikimate dehydrogenase | 3-Dehydroshikimate + H+ + NADPH <-> NADP+ + Shikimate | cytosol | 1.1.1.282 | WP_062336790.1 or WP_062339848.1 | -
Shikimate kinase | ATP + Shikimate -> ADP + H+ + Shikimate 5-phosphate | cytosol | 2.7.1.71 | WP_062333845.1 or WP_083977527.1 | -
3-phosphoshikimate 1-carboxyvinyltransferase | Phosphoenolpyruvate + Shikimate 5-phosphate <-> 5-O-(1-Carboxyvinyl)-3-phosphoshikimate + Phosphate | cytosol | 2.5.1.19 | WP_062330243.1 or WP_062342005.1 | -
Chorismate synthase | 5-O-(1-Carboxyvinyl)-3-phosphoshikimate -> Chorismate + Phosphate | cytosol | 4.2.3.5 | WP_062333848.1 | -
Anthranilate synthase | Chorismate + L-Glutamine -> Anthranilate + L-Glutamate + H+ + Pyruvate | cytosol | 4.1.3.27 | WP_062330516.1 | -
Anthranilate phosphoribosyltransferase | Anthranilate + 5-Phospho-alpha-D-ribose 1-diphosphate -> Diphosphate + N-(5-Phospho-D-ribosyl)anthranilate | cytosol | 2.4.2.18 | WP_062342468.1 | -
Phosphoribosylanthranilate isomerase (irreversible) | N-(5-Phospho-D-ribosyl)anthranilate -> 1-(2-Carboxyphenylamino)-1-deoxy-D-ribulose 5-phosphate | cytosol | 5.3.1.24 | WP_062330129.1 | -
Indole-3-glycerol-phosphate synthase | 1-(2-Carboxyphenylamino)-1-deoxy-D-ribulose 5-phosphate + H+ -> C'-(3-Indolyl)-glycerol 3-phosphate + CO2 + H2O | cytosol | 4.1.1.48 | WP_062330162.1 | -
Tryptophan synthase (indoleglycerol phosphate) | C'-(3-Indolyl)-glycerol 3-phosphate + L-Serine -> Glyceraldehyde 3-phosphate + H2O + L-Tryptophan | cytosol | 4.2.1.20 | (WP_062330164.1 and WP_083976115.1) or (WP_062332585.1 and WP_062332588.1) | -
Tryptophan synthase (indoleglycerol phosphate) | C'-(3-Indolyl)-glycerol 3-phosphate -> Glyceraldehyde 3-phosphate + Indole | cytosol | 4.2.1.20 | WP_062332585.1 or (WP_062330164.1 and WP_083976115.1) | -
Tryptophan synthase (indole) | Indole + L-Serine -> H2O + L-Tryptophan | cytosol | 4.2.1.20 | WP_062332588.1 or (WP_062330164.1 and WP_083976115.1) | -
Phenylalanine transaminase | 2-Oxoglutarate + L-Phenylalanine <-> L-Glutamate + Phenylpyruvate | cytosol | 2.6.1.9 | WP_062337802.1 or WP_062339034.1 or WP_062339175.1 or WP_062340980.1 or WP_083977199.1 or WP_083977449.1 | -
Tyrosine transaminase | 2-Oxoglutarate + L-Tyrosine <-> 3-(4-Hydroxyphenyl)pyruvate + L-Glutamate | cytosol | 2.6.1.1, 2.6.1.5, 2.6.1.57 | WP_062337802.1 or WP_062339034.1 or WP_062339175.1 or WP_062340980.1 or WP_083977199.1 | -
Chorismate mutase | Chorismate -> Prephenate | cytosol | 5.4.99.5 | WP_062330241.1 | -
Prephenate dehydrogenase | NAD+ + Prephenate -> 3-(4-Hydroxyphenyl)pyruvate + CO2 + NADH | cytosol | 1.3.1.12 | WP_062330243.1 | -
Prephenate dehydratase | H+ + Prephenate -> CO2 + H2O + Phenylpyruvate | cytosol | 4.2.1.91 | WP_062341804.1 | -

Genes: WP_062342468.1, WP_062330516.1, WP_062330241.1, WP_062333848.1, WP_062332987.1, WP_062341491.1, WP_062342541.1, WP_062333843.1, WP_062337372.1, WP_083977527.1, WP_062333840.1, WP_062330162.1, WP_062337802.1, WP_062339034.1, WP_062339175.1, WP_062340980.1, WP_083977199.1, WP_083977449.1, WP_062330243.1, WP_062341804.1, WP_062330129.1, WP_062342005.1, WP_062336790.1, WP_062339848.1, WP_062333845.1, WP_062330164.1, WP_083976115.1, WP_062332585.1, WP_062332588.1

Subsystem: Tyrosine, Tryptophan, and Phenylalanine Metabolism